A KEGG organism pathway
Organism: Salinivibrio proteolyticus (Prokaryotes > Bacteria > other Gammaproteobacteria > Salinivibrio)
Derived from the reference map by orthology, which does not show that the pathway is active here.

## Genes
* N7E60_03760: peptidylprolyl isomerase [K03767; EC 5.2.1.8]

Name of this pathway: Viral life cycle - HIV-1 - Salinivibrio proteolyticus
KEGG pathway spro03250
Class: Genetic Information Processing > Information processing in viruses
